Transport in Mycobacterium shigaense
Subsystem of 722731.3 (emmamglass/ProbioticsAndWomensHealth), a genome-scale metabolic model of Mycobacterium shigaense. It holds 41 reactions.
The model file names no subsystems; reactions are grouped by the subsystem or pathway that their identifiers have in BiGG, VMH, KEGG or MetaCyc, so a group may be only a fragment of its pathway.

- H+ [extracellular] + Sulfite [extracellular] <-> H+ [cytosol] + Sulfite [cytosol]. sulfate transport exchange via proton symport, no gene assigned.
- H2O [extracellular] + Ca2+ [extracellular] + ATP [cytosol] <-> Ca2+ [cytosol] + ADP [cytosol] + Phosphate [cytosol] + H+ [cytosol]. calcium efflux  via ABC system (EC 3.6.3.-, 3.6.3.8, 7.2.2.h), no gene assigned.
- 2 Cl- [extracellular] + H+ [extracellular] <-> H+ [cytosol] + 2 Cl- [cytosol]. Chloride/Proton Antiport, no gene assigned.
- Thyminose [extracellular] + H2O [extracellular] + ATP [cytosol] -> ADP [cytosol] + Phosphate [cytosol] + H+ [cytosol] + Thyminose [cytosol]. Monosaccharide-Transporting Atpase (EC 3.6.3.17), no gene assigned.
- Folate [extracellular] <-> Folate [cytosol]. Folate Transport (Plasma Membrane), no gene assigned.
- Mg [extracellular] + H2O [extracellular] + ATP [cytosol] -> ADP [cytosol] + Phosphate [cytosol] + H+ [cytosol] + Mg [cytosol]. Mg2+-Importing Atpase (EC 3.6.3.2, 7.2.2.m), no gene assigned.
- Riboflavin [extracellular] <-> Riboflavin [cytosol]. Riboflavin permease, no gene assigned.
- Tetrathionate [extracellular] + methymenaquinol 7 [extracellular] <-> methylmenaquinone 7 [cytosol] + 2 H2S2O3 [cytosol]. Tetrathionate Reductase, no gene assigned.
- Sulfite [extracellular] + 3 methymenaquinol 7 [extracellular] <-> 3 H2O [cytosol] + H2S [cytosol] + 3 methylmenaquinone 7 [cytosol]. Sulfite Reductase (methylmenaquinone), no gene assigned.
- Thiamin [extracellular] + H2O [extracellular] + ATP [cytosol] -> ADP [cytosol] + Phosphate [cytosol] + H+ [cytosol] + Thiamin [cytosol]. Thiamine Transport Via Abc System (EC 7.6.2.p), no gene assigned.
- 2 NADPH [cytosol] + O2 [cytosol] + 14 H+ [cytosol] -> 2 H2O [extracellular] + 2 NADP [cytosol] + 12 H+ [extracellular]. Light_rxn_1, no gene assigned.
- 2 H+ [extracellular] + 2 L-Leucine [extracellular] <-> 2 H+ [cytosol] + 2 L-Leucine [cytosol]. Cotransport of L-leucine and H+, no gene assigned.
- BIOT [extracellular] + H2O [extracellular] + ATP [cytosol] -> ADP [cytosol] + Phosphate [cytosol] + H+ [cytosol] + BIOT [cytosol]. Biotin ABC transporter, no gene assigned.
- Sulfate [extracellular] + 2 Na+ [extracellular] <-> Sulfate [cytosol] + 2 Na+ [cytosol]. sulfate transport via sodium symport, no gene assigned.
- Sulfate [extracellular] + H+ [extracellular] <-> Sulfate [cytosol] + H+ [cytosol]. sulfate transport in via proton symport (EC 2.A.53.-.-), no gene assigned.
- 2 L-Phenylalanine [extracellular] + 2 H+ [extracellular] <-> 2 L-Phenylalanine [cytosol] + 2 H+ [cytosol]. Cotransport of L-phenylalanine and H+, no gene assigned.
- Pyridoxol [extracellular] <-> Pyridoxol [cytosol]. Vitamin B6 Transport (Plasma Membrane), no gene assigned.
- Deoxyuridine [extracellular] <-> Deoxyuridine [cytosol]. deoxyuridine transport via diffusion (extracellular to periplasm), no gene assigned.
- Glucose-1-phosphate [extracellular] + H+ [extracellular] <-> H+ [cytosol] + Glucose-1-phosphate [cytosol]. D-Glucose 1-phosphate transport via proton symport, no gene assigned.
- Glucose-1-phosphate [extracellular] + 2 Phosphate [extracellular] <-> 2 Phosphate [cytosol] + Glucose-1-phosphate [cytosol]. Glucose-1-phosphate transport via phosphate antiport, no gene assigned.
- L-Proline [extracellular] <-> L-Proline [cytosol]. L-proline transport via diffusion (extracellular to periplasm), no gene assigned.
- L-Tryptophan [extracellular] <-> L-Tryptophan [cytosol]. tryptophan uptake, no gene assigned.
- Co2+ [extracellular] + H2O [extracellular] + ATP [cytosol] <-> ADP [cytosol] + Phosphate [cytosol] + H+ [cytosol] + Co2+ [cytosol]. Rxnbwi-115367.Ce, no gene assigned.
- H2O [extracellular] + ATP [cytosol] + L-Tyrosine [extracellular] -> ADP [cytosol] + Phosphate [cytosol] + H+ [cytosol] + L-Tyrosine [cytosol]. ATP phosphohydrolase (polar-amino-acid-importing) (EC 3.6.3.21), no gene assigned.
- 2 L-Methionine [extracellular] + 2 H+ [extracellular] <-> 2 L-Methionine [cytosol] + 2 H+ [cytosol]. Cotransport of L-methionine and H+, no gene assigned.
- Inosine [extracellular] <-> Inosine [cytosol]. inosine transport via diffusion (extracellular to periplasm), no gene assigned.
- Nicotinamide [extracellular] <-> Nicotinamide [cytosol]. Nicotinamide Transport, no gene assigned.
- Mn2+ [extracellular] + H2O [extracellular] + ATP [cytosol] <-> Mn2+ [cytosol] + ADP [cytosol] + Phosphate [cytosol] + H+ [cytosol]. Abc-Type Manganese Permease Complex (EC 3.6.3.35, 3.A.1.15.-, 7.2.2.c), no gene assigned.
- PAN [extracellular] + Na+ [extracellular] <-> PAN [cytosol] + Na+ [cytosol]. Pantothenate sodium symporter (periplasm), no gene assigned.
- 2 L-Alanine [extracellular] + 2 H+ [extracellular] <-> 2 L-Alanine [cytosol] + 2 H+ [cytosol]. Cotransport of L-alanine and H+, no gene assigned.
- L-Arginine [extracellular] + L-Glutamine [extracellular] <-> L-Arginine [cytosol] + L-Glutamine [cytosol]. sodium independent glutamine/arginine exchange, no gene assigned.
- L-Threonine [extracellular] + Na+ [extracellular] <-> L-Threonine [cytosol] + Na+ [cytosol]. L-threonine  via sodium symport (periplasm), no gene assigned.
- 2 L-Serine [extracellular] + 2 H+ [extracellular] <-> 2 L-Serine [cytosol] + 2 H+ [cytosol]. Cotransport of L-serine and H+, no gene assigned.
- H+ [extracellular] + L-Asparagine [extracellular] <-> H+ [cytosol] + L-Asparagine [cytosol]. Trans-Rxnbwi-115637.Ce.Maizeexp.Asn_Asn, no gene assigned.
- 2 H+ [extracellular] + 2 L-Histidine [extracellular] <-> 2 H+ [cytosol] + 2 L-Histidine [cytosol]. Cotransport of L-histidine and H+, no gene assigned.
- L-Lysine [extracellular] <-> L-Lysine [cytosol]. L-lysine transport via diffusion (extracellular to periplasm), no gene assigned.
- H+ [extracellular] + L-Isoleucine [extracellular] <-> H+ [cytosol] + L-Isoleucine [cytosol]. Trans-Rxnbwi-115637.Ce.Maizeexp.Ile_Ile, no gene assigned.
- 2 H+ [extracellular] + 2 L-Cysteine [extracellular] <-> 2 H+ [cytosol] + 2 L-Cysteine [cytosol]. Cotransport of L-cysteine and H+, no gene assigned.
- L-Glutamate [extracellular] + L-Aspartate [extracellular] <-> L-Glutamate [cytosol] + L-Aspartate [cytosol]. aspartate-glutamate peroxisomal shuttle, no gene assigned.
- L-Valine [extracellular] + Na+ [extracellular] <-> L-Valine [cytosol] + Na+ [cytosol]. L-Valine Transport In Via Sodium Symport, no gene assigned.
- 2 Glycine [extracellular] + 2 H+ [extracellular] <-> 2 Glycine [cytosol] + 2 H+ [cytosol]. Cotransport of L-glycine and H+, no gene assigned.